Target: Gsk3b
Organism: Mus musculus (translated from human by orthology)
Identifier: Q9WV60
Protein name: Glycogen synthase kinase-3 beta

Regulation collected from pathway and interaction resources:
Rps6kb2 (Ribosomal protein S6 kinase beta-2) acts on Gsk3b [ACSN, PhosphoSite, REACH, iPTMnet; PMID 17052453, 19575820, 20647036, 20932932, 11495916, 11579131, 11809746, 11877389, 12054501, 12167628, 12200436, 12228224, 12522140, 12642872, 12764143, 12871932, 12900420, 12917346, 14561750, 14745448, 14990992, 15033922, 15132987, 15208673, 15448698, 15467740, 15561713, 15684397, 15735754, 15799972, 15867245, 15878878, 16115820, 16275989, 16280363, 16339142, 16397900, 16407243, 16483932, 16484495, 16546978, 16651424, 16806104, 16914735, 16959574, 16971387, 16987962, 17008323, 17108142, 17167773, 17272808, 17470458, 17495324, 17724478, 17908691, 17951252, 18167338, 18199533, 18201972, 18322105, 18339873, 18577697, 18593907, 18718903, 18757413, 18794113, 19004823, 19060929, 19064993, 19116273, 19179806, 19254569, 19672862, 19878439, 20053726, 20090934, 20101232, 20190034, 20224723, 20513427, 20637111, 21145761, 21217772, 21229324, 21237163, 21296133, 21308747, 21343617, 21402888, 21474066, 21532623, 21914810, 21954288, 21996745, 22278060, 22539723, 23851495, 24705253, 25340789, 25619831, 25714029, 25825522, 25860027, 25896507, 26088133, 26556864, 26569399, 26595527, 26655089, 26674355, 26711256, 26812016, 26908451, 27270400, 27494834, 27525972, 27609071, 27852702, 28500272, 28574827, 28739902, 29137318, 30154149, 30226812, 32382110, 32703900, 33184107, 33388549, 33661942, 34101073, 34232536, 34237099, 34287648, 34326276, 34433641, 34484860, 34639123, 34749529, 34854271, 34966427, 7980435, 8985174, 9722592, 33869186]
Akt1 (RAC-alpha serine/threonine-protein kinase) inhibits (majority of sources) or activates Gsk3b [ACSN, BioGRID, Cui2007, DIP, HINT, HPRD, HPRD-phos, InnateDB, IntAct, KEGG-MEDICUS, Macrophage, NCI-PID, NetPath, PhosphoPoint, PhosphoSite, REACH, RLIMS-P, Reactome, SIGNOR, SPIKE, Sparser, Wang, dbPTM, iPTMnet, phosphoELM; PMID 10385618, 10722653, 10949026, 11715018, 11756412, 11882383, 11923280, 12040186, 12459251, 15169778, 15808505, 16697215, 17052453, 17680028, 18218901, 18372248, 18570873, 18636226, 20028971, 20138985, 20214616, 20398329, 20832730, 21303971, 21506126, 22094462, 7945242, 8524413, 9065430, 9812896, 16009706, 16123141, 17428466, 18505846, 14645548, 14701753, 15470047, 15688030, 16282323, 18456494, 19713527, 19995607, 20481595, 20682768, 20856200, 20971641, 21392984, 22337773, 22569334, 23010592, 23824745, 27563096, 30078705, 12054501, 18669648, 18691976, 11035810, 17693255, 35512704, 12147701, 16039586, 16543730, 11254732, 12052830, 11278246, 16914735, 10729337, 12900420, 15026145, 15207235, 20510932, 20858269, 21559429, 22249463, 22710759, 23552696, 24950409, 25210120, 28614631, 28924223, 30013652, 32426333, 9373175, 9582355, 15829723, 17145710, 17623045, 18387957, 18216173, 18988627, 23180781, 23331499, 17192257, 19369195, 8250835]
Axin1 activates or inhibits Gsk3b [BioGRID, CancerCellMap, ELM, HINT, HPRD, IntAct, KEGG, Lit-BM-17, Macrophage, NetPath, SPIKE; PMID 17318175, 17601533, 22270359, 10228155, 10535959, 9501208, 12554650, 20043192, 10481074, 17318191, 19131971, 19202075, 19303846, 19759537, 21242974, 22682247, 22773187, 22998443, 23214499, 23892894, 24642411, 24976009, 26496610, 28546513, 29568061, 32707033, 35271311, 36812145, 9734785, 10488109, 10581160, 9482734, 11738041, 21988832, 25241761, 12511557, 12584189, 16199882, 16293724, 16890161, 18593713, 18632848, 20128690, 21502811, 22509369, 22613765, 23455922, 23602568, 23959799, 24451375, 26912724, 9554852, 10428961, 11278246, 14734535, 16568235, 9601641]
Gsk3b (Glycogen synthase kinase-3 beta) activates Gsk3b [CancerCellMap, HINT, HPRD, InnateDB, NetPath, SIGNOR, iPTMnet; PMID 12794074, 11427888, 11440715, 11738041, 11835406, 12928438, 14529625, 14993667, 19035373, 19115845, 19200745, 19303846, 19827834, 20138514, 20821241, 21295469, 21446733, 21764580, 21985244, 22310227, 22489897, 24900653, 25845281, 25860027, 26751161, 27128528, 27355874, 29057057, 29515000, 29873877, 30548443, 31246463, 31843895, 32380735, 34959172, 35409221, 36669575, 36913879, 36950863, 37235865, 12554650, 10228155, 11278246, 15073180, 8638126, 9501208, 14570592, 20331603]
Ctnnb1 (Catenin beta-1) acts on Gsk3b [CancerCellMap, HINT, HPRD, InnateDB, IntAct, KEGG, Lit-BM-17, NetPath, REACH, SPIKE, Wang; PMID 11955436, 8638126, 9233789, 9501208, 10074433, 10330181, 16039586, 16365045, 17318191, 18687691, 19061640, 19107203, 19303846, 21743491, 22699938, 24451375, 25897075, 27601169, 34352208, 11818547, 12000790, 12051714, 12114015, 11154277, 11533658, 18952601, 25241761, 10228155, 11251183, 11835406, 19576224, 23602568, 27902311, 26219398, 27821172, 29658569, 34017191]
Ilk (Scaffold protein ILK) inhibits Gsk3b [BEL-Large-Corpus, HPRD, NCI-PID, NetPath, REACH, RLIMS-P, SIGNOR, SPIKE, Sparser, Wang; PMID 16936772, 9736715, 16799642, 12629168, 12960424, 14990992, 15207235, 17107957, 17182785, 17485554, 17490631, 20163538, 20827300, 21035499, 26547035, 27683053, 33916175, 16189514]
Akt3 (RAC-gamma serine/threonine-protein kinase) inhibits (majority of sources) or activates Gsk3b [ACSN, HINT, KEGG, KEGG-MEDICUS, Reactome, SIGNOR, TCRcuration, Wang, iPTMnet; PMID 11882383, 12040186, 17680028, 18218901, 20028971, 20214616, 20398329, 21303971, 21506126, 22094462, 9065430, 15678105, 27563096, 23552696, 12851486, 15023346, 23109003]
Frat1 (Proto-oncogene FRAT1) inhibits (majority of sources) or activates Gsk3b [Cui2007, HINT, HPRD, InnateDB, IntAct, KEGG, Lit-BM-17, NetPath, SIGNOR, SPIKE, SignaLink3, Wang; PMID 11738041, 21764580, 22310227, 26496610, 29057057, 29568061, 12095675, 15522877, 23455922, 23602568, 10428961, 15073180, 9635432, 11237732, 16982607, 18498136, 23331499]
Frat2 (GSK-3-binding protein FRAT2) inhibits (majority of sources) or activates Gsk3b [Cui2007, HINT, HPRD, InnateDB, IntAct, KEGG, Lit-BM-17, NetPath, SIGNOR, SPIKE, SignaLink3, Wang; PMID 11738041, 21764580, 22310227, 26496610, 29057057, 29568061, 12095675, 15522877, 23455922, 23602568, 10428961, 15073180, 9635432, 11237732, 16982607, 18498136, 23331499]
Peg12 inhibits (majority of sources) or activates Gsk3b [Cui2007, HINT, HPRD, InnateDB, IntAct, KEGG, Lit-BM-17, NetPath, SIGNOR, SPIKE, SignaLink3, Wang; PMID 11738041, 21764580, 22310227, 26496610, 29057057, 29568061, 12095675, 15522877, 23455922, 23602568, 10428961, 15073180, 9635432, 11237732, 16982607, 18498136, 23331499]
Rps6ka1 activates (majority of sources) or inhibits Gsk3b [HPRD, PhosphoPoint, PhosphoSite, REACH, SIGNOR, SignaLink3, Sparser, iPTMnet, phosphoELM; PMID 11035810, 12054501, 12147701, 16039586, 16543730, 8524413, 11584304, 19346560, 22615844, 24931005, 29706866, 7980435, 11583116, 23331499]
Rps6kb1 (Ribosomal protein S6 kinase beta-1) activates (majority of sources) or inhibits Gsk3b [ACSN, Cui2007, HPRD, PhosphoSite, REACH, Sparser, Wang, iPTMnet, phosphoELM; PMID 11108711, 12713446, 15905173, 16286006, 17052453, 17053147, 18423201, 19339977, 19720745, 20647036, 20832730, 21233202, 25313141, 28926938]
Prkaca (cAMP-dependent protein kinase catalytic subunit alpha) inhibits (majority of sources) or activates Gsk3b [HINT, HPRD, HPRD-phos, IntAct, KEGG, PhosphoPoint, PhosphoSite, SIGNOR, Wang, iPTMnet, phosphoELM; PMID 11035810, 29568061, 12054501, 18669648, 18691976, 12147701, 15845746, 16039586, 16522636, 16543730, 8524413, 19836308]
Axin2 (Axin-2) activates Gsk3b [ACSN, HINT, HPRD, IntAct, NetPath, SIGNOR, Wang; PMID 15611123, 22322943, 22745173, 29568061, 30824926, 32707033, 33961781, 10966653, 9566905, 9554852, 10911903]
Map2k1 (Dual specificity mitogen-activated protein kinase kinase 1) activates Gsk3b [HPRD, PhosphoNetworks, PhosphoSite, SIGNOR, iPTMnet, phosphoELM; PMID 15020233, 16964243, 17081983, 17192257, 8382613, 14617795, 17188038, 18547980, 21105670, 30711629, 35019937]
Sgk3 (Serine/threonine-protein kinase Sgk3) inhibits Gsk3b [HINT, HPRD, HPRD-phos, Lit-BM-17, PhosphoPoint, PhosphoSite, REACH, RLIMS-P, SIGNOR, SPIKE, Sparser, iPTMnet, phosphoELM; PMID 12054501, 18669648, 18691976, 16543730, 11035810, 12147701, 16039586, 8524413, 21988832, 27602769, 16189514]
Rps6ka3 (Ribosomal protein S6 kinase alpha-3) acts on Gsk3b [HPRD, PhosphoPoint, PhosphoSite, REACH, RLIMS-P, Sparser, iPTMnet, phosphoELM; PMID 11035810, 12054501, 12147701, 16039586, 16543730, 8524413, 24055036, 26253302, 26473154]
Gskip (GSK3B-interacting protein) acts on Gsk3b [HINT, IntAct, REACH, SPIKE, Sparser; PMID 17353931, 29568061, 32707033, 33961781, 35271311, 25920809, 26582204, 17145710]
Ppp2ca (Serine/threonine-protein phosphatase 2A catalytic subunit alpha isoform) acts on Gsk3b [ACSN, BioGRID, Wang; PMID 10026142, 10995457, 16680151, 18042541, 18559511, 19131971, 25128526, 26484916]
Dab1 (Disabled homolog 1) inhibits Gsk3b [ACSN; PMID 15518237, 17318175, 19561074, 19581931, 20460648, 21304492, 21498506]
Dab2 inhibits Gsk3b [ACSN; PMID 15518237, 17318175, 19561074, 19581931, 20460648, 21304492, 21498506]
Myc (Myc proto-oncogene protein) acts on Gsk3b [ELM, HINT, HPRD, Sparser; PMID 14563837, 19131971, 20713710, 11877389, 16247449, 8247524, 30134175]
Ppp2r2b (Serine/threonine-protein phosphatase 2A 55 kDa regulatory subunit B beta isoform) acts on Gsk3b [ACSN, SIGNOR; PMID 10026142, 10995457, 16680151, 18042541, 18559511, 19131971, 20080667]
Ptk2b (Protein-tyrosine kinase 2-beta) activates Gsk3b [NCI-PID, REACH, Sparser, Wang; PMID 10601262, 16452634, 24931005, 26274564, 31877772, 32693109, 33388549]
App (Amyloid-beta precursor protein) activates Gsk3b [HPRD, REACH, SIGNOR, Sparser, Wang; PMID 10936190, 15178331, 8764598, 24188406, 26342176, 29215943]
Ppp2r5a (Serine/threonine-protein phosphatase 2A 56 kDa regulatory subunit alpha isoform) activates Gsk3b [ACSN, Wang; PMID 10026142, 10995457, 16680151, 18042541, 18559511, 19131971]
Ppp2r5d activates Gsk3b [ACSN, Wang; PMID 10026142, 10995457, 16680151, 18042541, 18559511, 19131971]
Ptk2 (Focal adhesion kinase 1) activates Gsk3b [HPRD, REACH, SIGNOR, SPIKE, Sparser; PMID 11809746, 26274564, 29610281, 32693109, 25472995, 16189514]
Rps6ka2 (Ribosomal protein S6 kinase alpha-2) acts on Gsk3b [HPRD, PhosphoPoint, PhosphoSite, phosphoELM; PMID 11035810, 12054501, 12147701, 16039586, 16543730, 8524413]
Akap11 inhibits Gsk3b [HINT, HPRD, Lit-BM-17, SIGNOR; PMID 12147701, 32707033, 35271311, 23602568, 26088133]
Aurka (Aurora kinase A) inhibits Gsk3b [HPRD, PhosphoSite, REACH, RLIMS-P, SIGNOR, Sparser, iPTMnet, phosphoELM; PMID 19060929, 21885865, 25115395, 26782714, 28764929]
Lrp6 inhibits Gsk3b [HINT, HPRD, IntAct, Lit-BM-17, REACH, SPIKE; PMID 16365045, 16890161, 19107203, 24642411, 21606194]
Mapk14 (Mitogen-activated protein kinase 14) inhibits Gsk3b [PhosphoSite, SIGNOR, iPTMnet; PMID 21303975, 26822034, 17726008, 18451303]
Prkcb (Protein kinase C beta type) acts on Gsk3b [HPRD, NetworKIN, PhosphoPoint, PhosphoSite, SPIKE, Sparser, iPTMnet, phosphoELM; PMID 1324914, 17570479, 24810255, 16189514]
Psen1 (Presenilin-1) activates Gsk3b [BioGRID, HINT, HPRD, KEGG, SPIKE; PMID 10997338, 16814287, 17360711, 11104755]
Sgk1 (Serine/threonine-protein kinase Sgk1) acts on Gsk3b [HPRD, PhosphoPoint, PhosphoSite, Sparser, phosphoELM; PMID 16543730, 12054501, 30926881, 33052244]
Src (Proto-oncogene tyrosine-protein kinase Src) acts on Gsk3b [PhosphoSite, REACH, Sparser; PMID 22511750, 26433160, 32046944, 33388549]
Stk11 (Serine/threonine-protein kinase STK11) activates Gsk3b [REACH, SignaLink3, Sparser, iPTMnet; PMID 20592207, 25069613, 12973359, 23331499]
Tsc2 acts on Gsk3b [BioGRID, HPRD, InnateDB, REACH; PMID 16959574, 12511557, 15972957, 17052453]
Ywhaz (14-3-3 protein zeta/delta) acts on Gsk3b [HINT, InnateDB, REACH; PMID 12551948, 15073173, 17317006, 25138042]
Ccnd1 (G1/S-specific cyclin-D1) acts on Gsk3b [HPRD, Sparser; PMID 10910956, 9832503, 29054680]
Cdk5 (Cyclin-dependent kinase 5) activates Gsk3b [HPRD, KEGG, REACH, Sparser; PMID 15652488, 21457712, 33343298]
Csnk1d (Casein kinase I isoform delta) activates Gsk3b [ACSN, SignaLink3; PMID 21316585, 11818547, 23331499]
Dvl1 (Segment polarity protein dishevelled homolog DVL-1) inhibits Gsk3b [KEGG, NetPath, SIGNOR, Wang; PMID 10428961, 16914735, 20837657]
Gsk3a (Glycogen synthase kinase-3 alpha) activates Gsk3b [HINT, REACH, Wang; PMID 33961781, 35271311, 21629738]
Mapk1 (Mitogen-activated protein kinase 1) inhibits Gsk3b [PhosphoNetworks, PhosphoSite, SIGNOR, iPTMnet, phosphoELM; PMID 16039586, 18451303, 28646232]
Prkcz (Protein kinase C zeta type) inhibits Gsk3b [HPRD, PhosphoPoint, PhosphoSite, RLIMS-P, SIGNOR, Wang, iPTMnet; PMID 11481324, 14657655, 18353303]
Camk4 inhibits Gsk3b [SIGNOR, Sparser; PMID 25070845, 32531122]
Csnk1a1 activates Gsk3b [SIGNOR, Wang; PMID 19293931, 22083140]
Epm2a (Laforin) acts on Gsk3b [DEPOD, Lit-BM-17, SIGNOR; PMID 16959610, 16115820]
Mapk3 (Mitogen-activated protein kinase 3) inhibits Gsk3b [PhosphoNetworks, PhosphoSite, SIGNOR, iPTMnet, phosphoELM; PMID 16039586, 28646232]
Prkca inhibits Gsk3b [HPRD, PhosphoSite, SIGNOR, Sparser, iPTMnet, phosphoELM; PMID 19836308, 28523947]
Ptpn1 (Tyrosine-protein phosphatase non-receptor type 1) acts on Gsk3b [DEPOD, DOMINO, HPRD, SPIKE; PMID 7514173, 16189514]
Wnt3a (Protein Wnt-3a) acts on Gsk3b [REACH, Sparser, Wang; PMID 16914735, 23273980]
Alk (ALK tyrosine kinase receptor) acts on Gsk3b [RLIMS-P, Sparser, iPTMnet; PMID 22179823]
Amer1 (APC membrane recruitment protein 1) activates Gsk3b [SIGNOR; PMID 21304492]
Capn1 (Calpain-1 catalytic subunit) activates Gsk3b [SIGNOR; PMID 25969760]
Capn2 (Calpain-2 catalytic subunit) activates Gsk3b [SIGNOR; PMID 25969760]
Capn3 activates Gsk3b [SIGNOR; PMID 25969760]
Cdc42 (Cell division control protein 42 homolog) inhibits Gsk3b [SIGNOR; PMID 14657655]
Dab2ip activates Gsk3b [SIGNOR; PMID 20080667]
Dvl2 (Segment polarity protein dishevelled homolog DVL-2) inhibits Gsk3b [REACH, Wang; PMID 27432651]
Gnaq (Guanine nucleotide-binding protein G(q) subunit alpha) inhibits Gsk3b [SPIKE; PMID 20399743]
Lrp5 (Low-density lipoprotein receptor-related protein 5) inhibits Gsk3b [SPIKE; PMID 21606194]
Map4k5 (Mitogen-activated protein kinase kinase kinase kinase 5) inhibits Gsk3b [HPRD, PhosphoSite, SIGNOR, iPTMnet, phosphoELM; PMID 16914735]
Mark2 acts on Gsk3b [HPRD, PhosphoPoint; PMID 16257959]
Met activates Gsk3b [PhosphoSite, SIGNOR, Sparser; PMID 30711629]
Pask (PAS domain-containing serine/threonine-protein kinase) inhibits Gsk3b [SIGNOR; PMID 23853095]
Pik3cb (Phosphatidylinositol 4,5-bisphosphate 3-kinase catalytic subunit beta isoform) inhibits Gsk3b [REACH, SIGNOR, Sparser; PMID 23504389]
Ppp3ca (Protein phosphatase 3 catalytic subunit alpha) activates Gsk3b [DEPOD, KEGG; PMID 19659461]
Ppp3cb (Serine/threonine-protein phosphatase 2B catalytic subunit beta isoform) acts on Gsk3b [DEPOD; PMID 19659461]
Ppp3cc acts on Gsk3b [DEPOD; PMID 19659461]
Prkce (Protein kinase C epsilon type) inhibits Gsk3b [SIGNOR; PMID 21660969]
Prkch (Protein kinase C eta type) inhibits Gsk3b [HPRD, PhosphoSite, SIGNOR, iPTMnet, phosphoELM; PMID 19836308]
Prnp (Major prion protein) activates Gsk3b [KEGG, REACH; PMID 24810941]
Rps6ka6 inhibits Gsk3b [HPRD, PhosphoSite, SIGNOR, phosphoELM; PMID 32396532]
Sgk2 (Serine/threonine-protein kinase Sgk2) acts on Gsk3b [HPRD, PhosphoPoint, PhosphoSite, phosphoELM; PMID 12054501]
Sufu (Suppressor of fused homolog) activates Gsk3b [SPIKE; PMID 19622347]
Tardbp (TAR DNA-binding protein 43) inhibits Gsk3b [SIGNOR; PMID 33163270]
Signalling regulators without a cited paper, each activates Gsk3b: Ccn1, Gss [KEGG]; Csnk1g1, Prkacb [Wang]; Prkx [HPRD, PhosphoSite, Wang, phosphoELM]
Signalling regulators without a cited paper, each inhibits Gsk3b: Dvl3, Igf2 [Wang]
Signalling regulators without a cited paper, each acts on Gsk3b: Prkcd [HPRD, PhosphoPoint, PhosphoSite, iPTMnet, phosphoELM]; Prkcg [HPRD, PhosphoSite, iPTMnet, phosphoELM]; Prkd3, Prkg2 [iPTMnet]; Rps6ka4, Rps6ka5, Rskr [HPRD, PhosphoSite, phosphoELM]
Ar (Androgen receptor) induces transcription of Gsk3b [ExTRI, HTRIdb; PMID 18687691, 20127713, 20610535]
Cdx2 (Homeobox protein CDX-2) induces transcription of Gsk3b [ExTRI, NTNU.Curated, TRRUST, DoRothEA confidence D; PMID 23393221, 24501326]
Cebpb (CCAAT/enhancer-binding protein beta) represses transcription of Gsk3b [ExTRI, GEREDB, NTNU.Curated; PMID 19398579]
Creb1 (Cyclic AMP-responsive element-binding protein 1) induces transcription of Gsk3b [ARACNe-GTEx, TRRUST, DoRothEA confidence D; PMID 11579131]
Foxp3 (Forkhead box protein P3) regulates transcription of Gsk3b [HTRIdb; PMID 20554955]
Myc (Myc proto-oncogene protein) induces transcription of Gsk3b [DoRothEA-A, HTRI, HTRIdb, RegNetwork, TRED, DoRothEA confidence A; PMID 12695333]
Nfkb1 (Nuclear factor NF-kappa-B p105 subunit) induces transcription of Gsk3b [TRRUST, DoRothEA confidence D; PMID 11579131]
Pou4f2 (POU domain, class 4, transcription factor 2) represses transcription of Gsk3b [GOA; PMID 26670484]
Ppara (Peroxisome proliferator-activated receptor alpha) induces transcription of Gsk3b [ExTRI, NTNU.Curated; PMID 15716483]
Tfcp2 (Alpha-globin transcription factor CP2) induces transcription of Gsk3b [TRRUST, DoRothEA confidence D; PMID 16973241]
Transcription factors without a cited paper, each regulates transcription of Gsk3b: Cebpa [PAZAR, RegNetwork, TRED, DoRothEA confidence A]; Fos [KEGG, PAZAR, DoRothEA confidence D]
Dephosphorylation at Ser9 by Epm2a [SIGNOR; PMID 16959610]; Ppp2r2b [SIGNOR; PMID 20080667]; Ppp2r1a [SIGNOR; PMID 20080667]; Ppp2ca [SIGNOR; PMID 20080667]; Ppp3ca [DEPOD; PMID 19659461]; Ppp3cb [DEPOD; PMID 19659461]; Ppp3cc [DEPOD; PMID 19659461]
Phosphorylation at Ser9 by Akt1 [HPRD, KEA, NCI-PID, PhosphoSite, REACH, RLIMS-P, Reactome, SIGNOR, Sparser, dbPTM, phosphoELM; PMID 12054501, 18669648, 18691976, 11035810, 12147701, 16039586, 16543730, 8524413, 10729337, 12900420, 15026145, 15207235, 20510932, 20858269, 21559429, 22249463, 22710759, 23552696, 24950409, 25210120, 28614631, 28924223, 30013652, 32426333, 9373175, 9582355, 17192257, 19369195, 8250835]; Ilk [BEL-Large-Corpus, NCI-PID, REACH, RLIMS-P, SIGNOR, Sparser; PMID 12629168, 12960424, 14990992, 15207235, 16799642, 17107957, 17182785, 17485554, 17490631, 20163538, 20827300, 21035499, 26547035, 27683053, 33916175, 9736715]; Rps6ka1 [HPRD, KEA, PhosphoSite, REACH, SIGNOR, Sparser, phosphoELM; PMID 11035810, 12054501, 12147701, 16039586, 16543730, 8524413, 11584304, 19346560, 22615844, 24931005, 29706866, 7980435]; Prkaca [HPRD, KEA, PhosphoSite, SIGNOR, phosphoELM; PMID 12054501, 18669648, 18691976, 11035810, 12147701, 15845746, 16039586, 16522636, 16543730, 8524413, 19836308]; Sgk3 [HPRD, KEA, PhosphoSite, REACH, RLIMS-P, SIGNOR, Sparser, phosphoELM; PMID 12054501, 18669648, 18691976, 11035810, 12147701, 16039586, 16543730, 8524413, 27602769]; Rps6ka3 [HPRD, KEA, PhosphoSite, REACH, RLIMS-P, Sparser, phosphoELM; PMID 11035810, 12054501, 12147701, 16039586, 16543730, 8524413, 24055036, 26253302, 26473154]; Rps6ka2 [HPRD, KEA, PhosphoSite, phosphoELM; PMID 11035810, 12054501, 12147701, 16039586, 16543730, 8524413]; Aurka [HPRD, PhosphoSite, REACH, RLIMS-P, SIGNOR, Sparser, phosphoELM; PMID 19060929, 21885865, 25115395, 26782714, 28764929]; Prkcz [PhosphoSite, RLIMS-P, SIGNOR; PMID 14657655, 18353303]; Camk4 [SIGNOR, Sparser; PMID 25070845, 32531122]; Prkca [HPRD, PhosphoSite, SIGNOR, Sparser, phosphoELM; PMID 19836308, 28523947]; Rps6kb1 [HPRD, PhosphoSite, REACH, Sparser, phosphoELM; PMID 25313141, 28926938]; Sgk1 [PhosphoSite, Sparser; PMID 30926881, 33052244]; Mapk3 [SIGNOR; PMID 28646232]; Mapk1 [SIGNOR; PMID 28646232]; Pik3cb [REACH, SIGNOR, Sparser; PMID 23504389]; Prkch [HPRD, PhosphoSite, SIGNOR, phosphoELM; PMID 19836308]; Prkca [SIGNOR; PMID 19836308]; Camk4 [SIGNOR; PMID 32531122]; Akt3 [PhosphoSite, Reactome, SIGNOR; PMID 23552696]; Rps6ka6 [SIGNOR; PMID 32396532]; Akt2 [SIGNOR; PMID 23552696]; Map4k5 [HPRD, PhosphoSite, SIGNOR, phosphoELM; PMID 16914735]; Rps6ka1 [SIGNOR; PMID 11584304]; Epm2a [SIGNOR; PMID 16959610]; Ppp2r2b [SIGNOR; PMID 20080667]; Rps6ka6 [HPRD, PhosphoSite, SIGNOR, phosphoELM; PMID 32396532]; Prkcb [HPRD, PhosphoSite, Sparser, phosphoELM; PMID 24810255]; Rps6kb2 [PhosphoSite, REACH; PMID 33869186]; Prkcd [HPRD, PhosphoSite, phosphoELM]; Prkcg [HPRD, PhosphoSite, phosphoELM]; Prkx [HPRD, PhosphoSite, phosphoELM]; Rps6ka5 [HPRD, PhosphoSite, phosphoELM]; Rps6ka4 [HPRD, PhosphoSite, phosphoELM]; Rskr [HPRD, PhosphoSite, phosphoELM]
Phosphorylation at Ser21 by Sgk3 [HPRD, KEA, PhosphoSite, phosphoELM; PMID 12054501, 18691976]; Sgk1 [HPRD, KEA, PhosphoSite, phosphoELM; PMID 12054501]; Sgk2 [HPRD, KEA, PhosphoSite, phosphoELM; PMID 12054501]
Phosphorylation at Thr43 by Mapk3 [KEA, PhosphoNetworks, PhosphoSite, SIGNOR, phosphoELM; PMID 16039586]; Mapk1 [KEA, PhosphoNetworks, PhosphoSite, SIGNOR, phosphoELM; PMID 16039586]; Mapk14 [PhosphoSite]
Phosphorylation at Tyr56 by Met [PhosphoSite, SIGNOR, Sparser; PMID 30711629]
Phosphorylation at Ser147 by Prkcz [PhosphoSite]
Phosphorylation at Tyr216 by Gsk3b [HPRD, PhosphoSite, RLIMS-P, SIGNOR, Sparser, phosphoELM; PMID 14570592, 17188038, 20331603, 21105670, 21980429, 22355693, 24038789, 24073234, 26648536]; Map2k1 [HPRD, KEA, PhosphoNetworks, PhosphoSite, SIGNOR, phosphoELM; PMID 15020233, 16964243, 17081983, 17192257, 8382613]; Ptk2 [PhosphoSite, REACH, Sparser; PMID 26274564, 29610281, 32693109]; Src [PhosphoSite, REACH; PMID 32046944, 33388549]; Jak2 [PhosphoSite]; Jak1 [PhosphoSite]; Sgk1 [PhosphoSite]
Phosphorylation at Thr356 by Dyrk1a [PhosphoSite, REACH; PMID 29215943]
Phosphorylation at Ser389 by Mapk14 [PhosphoSite, SIGNOR; PMID 17726008, 18451303]
Binding partners, no direction known: Bex1 [BioGRID, HINT; PMID 16498402]; Bex2 [BioGRID, HINT; PMID 16498402]; Igf1 [KEGG]; Igfals [KEGG]; Igfbp3 [KEGG]; Junb [KEGG]; Kitlg [KEGG]; Pin1 [InnateDB, Wang; PMID 22184106]; Pin1rt1 [InnateDB, Wang; PMID 22184106]; Socs1 [KEGG]